Organism: Panicum hallii
Source: MapMan bin assignment (PLAZA 5.0)

Subgroup 1 (3):
Pahal.7G034600, Pahal.2G107300, Pahal.1G452500

Subgroup 2 (2):
Pahal.1G289400, Pahal.7G190000

Subgroup 3 (3):
Pahal.2G338300, Pahal.7G332900, Pahal.6G293000

MapMan bin: Protein homeostasis > autophagy > phagophore expansion > ATG8-binding cargo receptor activities
Identifier: 19.3.3.1
Parent bin: Protein homeostasis > autophagy > phagophore expansion
Child terms with annotated genes: Protein homeostasis > autophagy > phagophore expansion > ATG8-binding cargo receptor activities > cargo receptor protein (ATI1/2) (3); Protein homeostasis > autophagy > phagophore expansion > ATG8-binding cargo receptor activities > cargo receptor protein (NBR1) (2); Protein homeostasis > autophagy > phagophore expansion > ATG8-binding cargo receptor activities > cargo receptor protein (PUX7/8/9/13) (3)
